MapMan bin: RNA processing > RNA surveillance > exosome complex > associated co-factor activities > SUPERKILLER (SKI) regulation complex > component SKI3
Species: Erigeron canadensis
Database: MapMan bin assignment (PLAZA 5.0)
Identifier: 16.4.1.2.6.2
Parent bin: RNA processing > RNA surveillance > exosome complex > associated co-factor activities > SUPERKILLER (SKI) regulation complex

Genes assigned to this bin (1):
- ECA232G2674
